# Base excision repair - Remersonia thermophila
KEGG pathway rthe03410
Organism: Remersonia thermophila (Eukaryotes > Fungi > Ascomycetes > Sordariomycetes)
The steps and any description are KEGG's general ones. This genome's genes are matched to them by orthology.
Class: Genetic Information Processing > Replication and repair

Genes:
  VTJ83DRAFT_3994 (98125077): DNA-3-methyladenine glycosylase II [K01247; EC 3.2.2.21]
  VTJ83DRAFT_6065 (98127379): DNA polymerase epsilon subunit 1 [K02324; EC 2.7.7.7]
  VTJ83DRAFT_7195 (98128634): DNA polymerase epsilon subunit 2 [K02325; EC 2.7.7.7]
  VTJ83DRAFT_1895 (98122748): DNA polymerase delta subunit 1 [K02327; EC 2.7.7.7]
  VTJ83DRAFT_3460 (98124485): DNA polymerase delta subunit 2 [K02328]
  VTJ83DRAFT_2542 (98123468): DNA polymerase gamma 1 [K02332; EC 2.7.7.7]
  VTJ83DRAFT_5028 (98126227): DNA polymerase delta subunit 3 [K03504]
  VTJ83DRAFT_6427 (98127781): DNA polymerase delta subunit 4 [K03505]
  VTJ83DRAFT_2836 (98123794): A/G-specific adenine glycosylase [K03575; EC 3.2.2.31]
  VTJ83DRAFT_2387 (98123295): uracil-DNA glycosylase [K03648; EC 3.2.2.27]
  VTJ83DRAFT_5978 (98127281): N-glycosylase/DNA lyase [K03660; EC 3.2.2.-, 4.2.99.18]
  VTJ83DRAFT_3157 (98124148): flap endonuclease-1 [K04799; EC 3.1.-.-]
  VTJ83DRAFT_2263 (98123158): proliferating cell nuclear antigen [K04802]
  VTJ83DRAFT_12 (98121976): bifunctional polynucleotide phosphatase/kinase [K08073; EC 3.1.3.32, 2.7.1.78]
  VTJ83DRAFT_7279 (98128727): formamidopyrimidine-DNA glycosylase [K10563; EC 3.2.2.23, 4.2.99.18]
  VTJ83DRAFT_1163 (98121936): DNA ligase 1 [K10747; EC 6.5.1.1, 6.5.1.6, 6.5.1.7]
  VTJ83DRAFT_6820 (98128218): replication factor C subunit 1 [K10754]
  VTJ83DRAFT_1985 (98122848): replication factor C subunit 2/4 [K10755]
  VTJ83DRAFT_5661 (98126930): replication factor C subunit 2/4 [K10755]
  VTJ83DRAFT_6818 (98128215): replication factor C subunit 3/5 [K10756]
  VTJ83DRAFT_6954 (98128366): replication factor C subunit 3/5 [K10756]
  VTJ83DRAFT_2300 (98123200): AP endonuclease 1 [K10771; EC 3.1.11.2]
  VTJ83DRAFT_7293 (98128743): endonuclease III [K10773; EC 3.2.2.-, 4.2.99.18]
  VTJ83DRAFT_4243 (98125355): tyrosyl-DNA phosphodiesterase 1 [K10862; EC 3.1.4.-]
  VTJ83DRAFT_4577 (98125725): aprataxin [K10863; EC 3.6.1.70, 3.6.1.71, 3.6.1.72]
  VTJ83DRAFT_405 (98125140): thymine-DNA glycosylase [K20813; EC 3.2.2.29]
  VTJ83DRAFT_5259 (98126483): poly [ADP-ribose] polymerase 2 [K28005; EC 2.4.2.30]
